Pantothenate and CoA biosynthesis - Dyella terrae
KEGG pathway dta00770
Organism: Dyella terrae (Prokaryotes > Bacteria > other Gammaproteobacteria > Dyella)
Derived from the reference map by orthology, which does not show that the pathway is active here.
Class: Metabolism > Metabolism of cofactors and vitamins

Pantothenate biosynthesis, valine/L-aspartate => pantothenate (module M00119, complete in this genome)
(1) L-Valine <=> 3-Methyl-2-oxobutanoic acid. L-Valine + 2-Oxoglutarate <=> 3-Methyl-2-oxobutanoic acid + L-Glutamate (R01214, EC 2.6.1.42). Catalysed by branched-chain amino acid aminotransferase: DYST_02890, DYST_03827.
(2) 3-Methyl-2-oxobutanoic acid => 2-Dehydropantoate. 5,10-Methylenetetrahydrofolate + 3-Methyl-2-oxobutanoic acid + H2O <=> Tetrahydrofolate + 2-Dehydropantoate (R01226, EC 2.1.2.11). Catalysed by 3-methyl-2-oxobutanoate hydroxymethyltransferase: DYST_04618.
(3) 2-Dehydropantoate <=> (R)-Pantoate. (R)-Pantoate + NADP+ <=> 2-Dehydropantoate + NADPH + H+ (R02472, EC 1.1.1.169). Catalysed by 2-dehydropantoate 2-reductase: DYST_01783, DYST_03630.
(4) New starting compound: L-Aspartate => beta-Alanine. L-Aspartate <=> beta-Alanine + CO2 (R00489, EC 4.1.1.11). Catalysed by aspartate 1-decarboxylase: DYST_04620.
(5) (R)-Pantoate + beta-Alanine => Pantothenate. ATP + (R)-Pantoate + beta-Alanine <=> AMP + Diphosphate + Pantothenate (R02473, EC 6.3.2.1). Catalysed by pantoate--beta-alanine ligase: DYST_04619.

Coenzyme A biosynthesis, pantothenate => CoA (module M00120, complete in this genome)
(1) Pantothenate => D-4'-Phosphopantothenate. ATP + Pantothenate <=> ADP + D-4'-Phosphopantothenate (R03018, EC 2.7.1.33). Catalysed by type III pantothenate kinase: DYST_02191.
(2) D-4'-Phosphopantothenate => (R)-4'-Phosphopantothenoyl-L-cysteine. CTP + D-4'-Phosphopantothenate + L-Cysteine <=> CMP + Diphosphate + (R)-4'-Phosphopantothenoyl-L-cysteine (R04231, EC 6.3.2.5). Catalysed by phosphopantothenoylcysteine decarboxylase / phosphopantothenate---cysteine ligase: DYST_02976.
(3) (R)-4'-Phosphopantothenoyl-L-cysteine => Pantetheine 4'-phosphate. (R)-4'-Phosphopantothenoyl-L-cysteine <=> Pantetheine 4'-phosphate + CO2 (R03269, EC 4.1.1.36). Catalysed by phosphopantothenoylcysteine decarboxylase / phosphopantothenate---cysteine ligase: DYST_02976.
(4) Pantetheine 4'-phosphate <=> Dephospho-CoA. ATP + Pantetheine 4'-phosphate <=> Diphosphate + Dephospho-CoA (R03035, EC 2.7.7.3). Catalysed by pantetheine-phosphate adenylyltransferase: DYST_04170.
(5) Dephospho-CoA => CoA. ATP + Dephospho-CoA <=> ADP + CoA (R00130, EC 2.7.1.24). Catalysed by dephospho-CoA kinase: DYST_01995.

Further reactions
- 3-Aminopropanal => beta-Alanine. 3-Aminopropanal + NAD+ + H2O <=> beta-Alanine + NADH + H+ (R00904, EC 1.2.1.3). Catalysed by aldehyde dehydrogenase (NAD+): DYST_00669, DYST_01095.
- Pantetheine 4'-phosphate <=> Dephospho-CoA. Dephospho-CoA + H2O <=> Pantetheine 4'-phosphate + AMP (R03036, EC 3.6.1.9). Catalysed by nucleoside triphosphate diphosphatase: DYST_02021.
- CoA + Apo-[acyl-carrier protein] => Acyl-carrier protein + Adenosine 3',5'-bisphosphate. CoA + Apo-[acyl-carrier protein] <=> Adenosine 3',5'-bisphosphate + Acyl-carrier protein (R01625, EC 2.7.8.-). Catalysed by 4'-phosphopantetheinyl transferase: DYST_03081.
- Acyl-carrier protein => Pantetheine 4'-phosphate + Apo-[acyl-carrier protein]. Acyl-carrier protein + H2O <=> Pantetheine 4'-phosphate + Apo-[acyl-carrier protein] (R01623, EC 3.1.4.14). Catalysed by acyl carrier protein phosphodiesterase: DYST_03353.
- Pyruvate => (S)-2-Acetolactate. (S)-2-Acetolactate + CO2 <=> 2 Pyruvate (R00226, EC 2.2.1.6). Catalysed by acetolactate synthase I/II/III large subunit: DYST_02897, DYST_00828; acetolactate synthase I/III small subunit: DYST_02898.
- (S)-2-Acetolactate => (R)-2,3-Dihydroxy-3-methylbutanoate. (R)-2,3-Dihydroxy-3-methylbutanoate + NADP+ <=> (S)-2-Acetolactate + NADPH + H+ (R04439, EC 1.1.1.86). Catalysed by ketol-acid reductoisomerase: DYST_02896.
- (R)-2,3-Dihydroxy-3-methylbutanoate => 3-Methyl-2-oxobutanoic acid. (R)-2,3-Dihydroxy-3-methylbutanoate <=> 3-Methyl-2-oxobutanoic acid + H2O (R04441, EC 4.2.1.9). Catalysed by dihydroxy-acid dehydratase: DYST_02895.
- Pantetheine => Pantetheine 4'-phosphate. ATP + Pantetheine <=> ADP + Pantetheine 4'-phosphate (R02971, EC 2.7.1.33). Catalysed by type III pantothenate kinase: DYST_02191.
- N-((R)-Pantothenoyl)-L-cysteine => (R)-4'-Phosphopantothenoyl-L-cysteine. ATP + N-((R)-Pantothenoyl)-L-cysteine <=> ADP + (R)-4'-Phosphopantothenoyl-L-cysteine (R04391, EC 2.7.1.33). Catalysed by type III pantothenate kinase: DYST_02191.

Modules complete in this genome
- Valine/isoleucine biosynthesis, pyruvate => valine / 2-oxobutanoate => isoleucine (M00019)
- Pantothenate biosynthesis, valine/L-aspartate => pantothenate (M00119)
- Coenzyme A biosynthesis, pantothenate => CoA (M00120)
